Organism: Pseudidiomarina planktonica. Proteins placed by automatic annotation (unreviewed entries).

Sub-pathway: 5-aminolevulinate from L-glutamyl-tRNA(Glu)
Step 1 of 2: glutamyl-tRNA reductase (EC 1.2.1.70). Genes: hemA (SAMN06297229_0941, A0A1Y6EMS6)
  (S)-4-amino-5-oxopentanoate + tRNA(Glu) + NADP(+) = L-glutamyl-tRNA(Glu) + NADPH + H(+) [RHEA:12344]
Step 2 of 2: glutamate-1-semialdehyde 2,1-aminomutase (EC 5.4.3.8). Genes: hemL (SAMN06297229_2076, A0A1Y6G2Z5)
  (S)-4-amino-5-oxopentanoate = 5-aminolevulinate [RHEA:14265]

Sub-pathway: coproporphyrinogen-III from 5-aminolevulinate
Step 1 of 4: porphobilinogen synthase (EC 4.2.1.24). Genes: SAMN06297229_1949 (A0A1Y6FYH7)
  2 5-aminolevulinate = porphobilinogen + 2 H2O + H(+) [RHEA:24064]
Step 2 of 4: hydroxymethylbilane synthase (EC 2.5.1.61). Genes: hemC (SAMN06297229_1764, A0A1Y6FVP7)
  4 porphobilinogen + H2O = hydroxymethylbilane + 4 NH4(+) [RHEA:13185]
Step 3 of 4: uroporphyrinogen-III synthase (EC 4.2.1.75). Genes: SAMN06297229_1763 (A0A1Y6G2P7)
  hydroxymethylbilane = uroporphyrinogen III + H2O [RHEA:18965]
Step 4 of 4: uroporphyrinogen decarboxylase (EC 4.1.1.37). Genes: hemE (SAMN06297229_2014, A0A1Y6G2K8)
  uroporphyrinogen III + 4 H(+) = coproporphyrinogen III + 4 CO2 [RHEA:19865]

Sub-pathway: protoporphyrinogen-IX from coproporphyrinogen-III (O2 route)
Step 1 of 1: coproporphyrinogen oxidase (EC 1.3.3.3). Genes: hemF (SAMN06297229_0098, A0A1Y6ECJ1)
  coproporphyrinogen III + O2 + 2 H(+) = protoporphyrinogen IX + 2 CO2 + 2 H2O [RHEA:18257]

Sub-pathway: protoporphyrin-IX from protoporphyrinogen-IX
Step 1 of 1. Genes: SAMN06297229_2078 (A0A1Y6FWZ3)
  protoporphyrinogen IX + 3 A = protoporphyrin IX + 3 AH2 [RHEA:62000]

Pathway: protoporphyrin-IX biosynthesis (porphyrin-containing compound metabolism) in Pseudidiomarina planktonica.
